# Terpenoid backbone biosynthesis - Glutamicibacter sp. ZJUTW
KEGG pathway glu00900
Organism: Glutamicibacter sp. ZJUTW (Prokaryotes > Bacteria > Actinomycetota > Glutamicibacter)
Projected from a reference pathway through KEGG orthologs, so not all of it need apply to this organism.
Class: Metabolism > Metabolism of terpenoids and polyketides

Terpenoids, also known as isoprenoids, are a large class of natural products consisting of isoprene (C5) units. There are two biosynthetic pathways, the mevalonate pathway and the non-mevalonate pathway or the MEP/DOXP pathway, for the terpenoid building blocks: isopentenyl diphosphate (IPP) and dimethylallyl diphosphate (DMAPP). The action of prenyltransferases then generates higher-order building blocks: geranyl diphosphate (GPP), farsenyl diphosphate (FPP), and geranylgeranyl diphosphate (GGPP), which are the precursors of monoterpenoids (C10), sesquiterpenoids (C15), and diterpenoids (C20), respectively. Condensation of these building blocks gives rise to the precursors of sterols (C30) and carotenoids (C40). The MEP/DOXP pathway is absent in higher animals and fungi, but in green plants the MEP/DOXP and mevalonate pathways co-exist in separate cellular compartments. The MEP/DOXP pathway, operating in the plastids, is responsible for the formation of essential oil monoterpenes and linalyl acetate, some sesquiterpenes, diterpenes, and carotenoids and phytol. The mevalonate pathway, operating in the cytosol, gives rise to triterpenes, sterols, and most sesquiterpenes.

C5 isoprenoid biosynthesis, non-mevalonate pathway (module M00096, complete in this genome):
(1) D-Glyceraldehyde 3-phosphate + Pyruvate <=> 1-Deoxy-D-xylulose 5-phosphate. Pyruvate + D-Glyceraldehyde 3-phosphate <=> 1-Deoxy-D-xylulose 5-phosphate + CO2 (R05636, EC 2.2.1.7). Catalysed by 1-deoxy-D-xylulose-5-phosphate synthase: dxs (F0M17_10105).
(2) 1-Deoxy-D-xylulose 5-phosphate => 2-C-Methyl-D-erythritol 4-phosphate. 2-C-Methyl-D-erythritol 4-phosphate + NADP+ <=> 1-Deoxy-D-xylulose 5-phosphate + NADPH + H+ (R05688, EC 1.1.1.267). Catalysed by 1-deoxy-D-xylulose-5-phosphate reductoisomerase: F0M17_04925.
(3) 2-C-Methyl-D-erythritol 4-phosphate => 4-(Cytidine 5'-diphospho)-2-C-methyl-D-erythritol. 2-C-Methyl-D-erythritol 4-phosphate + CTP <=> 4-(Cytidine 5'-diphospho)-2-C-methyl-D-erythritol + Diphosphate (R05633, EC 2.7.7.60). Catalysed by 2-C-methyl-D-erythritol 4-phosphate cytidylyltransferase / 2-C-methyl-D-erythritol 2,4-cyclodiphosphate synthase: F0M17_02740.
(4) 4-(Cytidine 5'-diphospho)-2-C-methyl-D-erythritol => 2-Phospho-4-(cytidine 5'-diphospho)-2-C-methyl-D-erythritol. 4-(Cytidine 5'-diphospho)-2-C-methyl-D-erythritol + ATP <=> 2-Phospho-4-(cytidine 5'-diphospho)-2-C-methyl-D-erythritol + ADP (R05634, EC 2.7.1.148). Catalysed by 4-diphosphocytidyl-2-C-methyl-D-erythritol kinase: F0M17_04050.
(5) 2-Phospho-4-(cytidine 5'-diphospho)-2-C-methyl-D-erythritol => 2-C-Methyl-D-erythritol 2,4-cyclodiphosphate. 2-Phospho-4-(cytidine 5'-diphospho)-2-C-methyl-D-erythritol <=> 2-C-Methyl-D-erythritol 2,4-cyclodiphosphate + CMP (R05637, EC 4.6.1.12). Catalysed by 2-C-methyl-D-erythritol 4-phosphate cytidylyltransferase / 2-C-methyl-D-erythritol 2,4-cyclodiphosphate synthase: F0M17_02740.
(6) 2-C-Methyl-D-erythritol 2,4-cyclodiphosphate => 1-Hydroxy-2-methyl-2-butenyl 4-diphosphate. 2-C-Methyl-D-erythritol 2,4-cyclodiphosphate + 2 Reduced ferredoxin <=> 1-Hydroxy-2-methyl-2-butenyl 4-diphosphate + H2O + 2 Oxidized ferredoxin (R08689, EC 1.17.7.1). Catalysed by (E)-4-hydroxy-3-methylbut-2-enyl-diphosphate synthase: ispG (F0M17_04950). Alternatively: 1-Hydroxy-2-methyl-2-butenyl 4-diphosphate + H2O + Oxidized flavodoxin <=> 2-C-Methyl-D-erythritol 2,4-cyclodiphosphate + Reduced flavodoxin (R10859, EC 1.17.7.3). Catalysed by (E)-4-hydroxy-3-methylbut-2-enyl-diphosphate synthase: ispG.
(7) 1-Hydroxy-2-methyl-2-butenyl 4-diphosphate => Isopentenyl diphosphate. 1-Hydroxy-2-methyl-2-butenyl 4-diphosphate + 2 Reduced ferredoxin + 2 H+ <=> Isopentenyl diphosphate + 2 Oxidized ferredoxin + H2O (R05884, EC 1.17.7.4). Catalysed by 4-hydroxy-3-methylbut-2-en-1-yl diphosphate reductase: F0M17_11170.
(8) Isopentenyl diphosphate <=> Dimethylallyl diphosphate (R01123, EC 5.3.3.2). Catalysed by isopentenyl-diphosphate Delta-isomerase: F0M17_07070.

C10-C20 isoprenoid biosynthesis, bacteria (module M00364, complete in this genome):
(1) Dimethylallyl diphosphate + Isopentenyl diphosphate => Geranyl diphosphate. Dimethylallyl diphosphate + Isopentenyl diphosphate <=> Diphosphate + Geranyl diphosphate (R01658, EC 2.5.1.1). Catalysed by geranylgeranyl diphosphate synthase, type I: F0M17_07040, F0M17_10465.
(2) Geranyl diphosphate + Isopentenyl diphosphate => trans,trans-Farnesyl diphosphate. Geranyl diphosphate + Isopentenyl diphosphate <=> Diphosphate + trans,trans-Farnesyl diphosphate (R02003, EC 2.5.1.10). Catalysed by geranylgeranyl diphosphate synthase, type I: F0M17_07040, F0M17_10465.
(3) trans,trans-Farnesyl diphosphate + Isopentenyl diphosphate => Geranylgeranyl diphosphate. trans,trans-Farnesyl diphosphate + Isopentenyl diphosphate <=> Diphosphate + Geranylgeranyl diphosphate (R02061, EC 2.5.1.29). Catalysed by geranylgeranyl diphosphate synthase, type I: F0M17_07040, F0M17_10465.

Further reactions:
  Acetyl-CoA <=> Acetoacetyl-CoA. 2 Acetyl-CoA <=> CoA + Acetoacetyl-CoA (R00238, EC 2.3.1.9). Catalysed by acetyl-CoA C-acetyltransferase: F0M17_08115, F0M17_09470, F0M17_14105.
  Geranyl diphosphate + Isopentenyl diphosphate => 2-cis,6-trans-Farnesyl diphosphate. Geranyl diphosphate + Isopentenyl diphosphate <=> 2-cis,6-trans-Farnesyl diphosphate + Diphosphate (R08528, EC 2.5.1.68). Catalysed by short-chain Z-isoprenyl diphosphate synthase: F0M17_03885.
  1-Hydroxy-2-methyl-2-butenyl 4-diphosphate => Dimethylallyl diphosphate. Dimethylallyl diphosphate + 2 Oxidized ferredoxin + H2O <=> 1-Hydroxy-2-methyl-2-butenyl 4-diphosphate + 2 Reduced ferredoxin + 2 H+ (R08210, EC 1.17.7.4). Catalysed by 4-hydroxy-3-methylbut-2-en-1-yl diphosphate reductase: F0M17_11170.
  trans,trans-Farnesyl diphosphate => di-trans,poly-cis-Undecaprenyl diphosphate. trans,trans-Farnesyl diphosphate + 8 Isopentenyl diphosphate <=> di-trans,poly-cis-Undecaprenyl diphosphate + 8 Diphosphate (R06447, EC 2.5.1.31). Catalysed by undecaprenyl diphosphate synthase: F0M17_08435.

Compounds on the reference map, across all species:
Pyruvate; Acetyl-CoA; D-Glyceraldehyde 3-phosphate; Isopentenyl diphosphate; Dimethylallyl diphosphate; Acetoacetyl-CoA; Geranyl diphosphate; Geranylgeranyl diphosphate; (S)-3-Hydroxy-3-methylglutaryl-CoA; (R)-Mevalonate; trans,trans-Farnesyl diphosphate; (R)-5-Phosphomevalonate; (2E,6E)-Farnesol; (R)-5-Diphosphomevalonate; all-trans-Hexaprenyl diphosphate; cis-1,4-Polyisoprene; 2-trans,6-trans-Farnesal; all-trans-Nonaprenyl diphosphate; all-trans-Octaprenyl diphosphate; all-trans-Heptaprenyl diphosphate; Protein C-terminal S-farnesyl-L-cysteine; di-trans,poly-cis-Undecaprenyl diphosphate; Protein C-terminal S-farnesyl-L-cysteine methyl ester; Phytyl diphosphate; ditrans,polycis-Polyprenyl diphosphate; Polyprenol; 2-C-Methyl-D-erythritol 4-phosphate; 4-(Cytidine 5'-diphospho)-2-C-methyl-D-erythritol; 2-Phospho-4-(cytidine 5'-diphospho)-2-C-methyl-D-erythritol; 1-Deoxy-D-xylulose 5-phosphate; 2-C-Methyl-D-erythritol 2,4-cyclodiphosphate; 1-Hydroxy-2-methyl-2-butenyl 4-diphosphate; Isoprene; 2-cis,6-trans-Farnesyl diphosphate; all-trans-Decaprenyl diphosphate; trans,octacis-Decaprenyl diphosphate; Farnesylcysteine; 2-cis,6-cis-Farnesyl diphosphate; tritrans,heptacis-Undecaprenyl diphosphate; trans,polycis-Polyprenyl diphosphate; S-Farnesyl protein; trans,trans-Farnesyl phosphate; Isopentenyl phosphate; (R)-Mevalonate 3-phosphate; (R)-Mevalonate 3,5-bisphosphate; trans-Anhydromevalonate 5-phosphate

Modules complete in this genome:
  C10-C20 isoprenoid biosynthesis, bacteria (M00364)
  C10-C20 isoprenoid biosynthesis, archaea (M00365)
  C5 isoprenoid biosynthesis, non-mevalonate pathway (M00096)

Related pathways:
  Glycolysis / Gluconeogenesis; Ubiquinone and other terpenoid-quinone biosynthesis; Cysteine and methionine metabolism; Carotenoid biosynthesis
